Aminoacyl-tRNA synthetases in Candidatus Saccharibacteria bacterium oral taxon 955 PM004

Genome GCA_005697055.1 (Other_Bacteria); 21 of 26 orthologous groups present.

- AlaS, Alanyl-tRNA synthetase (COG0013; EC 6.1.1.7): FBF33_03165 (QCT40052.1, 626 aa)
- ArgS, Arginyl-tRNA synthetase (COG0018; EC 6.1.1.19): FBF33_00270 (QCT39527.1, 557 aa)
- AspS, Aspartyl-tRNA synthetase (COG0173; EC 6.1.1.12): FBF33_04030 (QCT40206.1, 591 aa)
- CysS, Cysteinyl-tRNA synthetase (COG0215; EC 6.1.1.16): FBF33_01710 (QCT39791.1, 490 aa)
- GatA, Asp-tRNAAsn/Glu-tRNAGln amidotransferase A subunit or related amidase (COG0154; EC 6.3.5.7): FBF33_02530 (QCT39941.1, 469 aa)
- GatB, Asp-tRNAAsn/Glu-tRNAGln amidotransferase B subunit (COG0064): FBF33_02520 (QCT40281.1, 485 aa)
- GatC, Asp-tRNAAsn/Glu-tRNAGln amidotransferase C subunit (COG0721): FBF33_02535 (QCT39942.1, 96 aa)
- GRS1, Glycyl-tRNA synthetase (COG0423; EC 6.1.1.14): FBF33_01155 (QCT39688.1, 447 aa)
- HisS, Histidyl-tRNA synthetase (COG0124; EC 6.1.1.21): FBF33_02310 (QCT39901.1, 450 aa), FBF33_02715 (QCT39976.1, 437 aa)
- IleS, Isoleucyl-tRNA synthetase (COG0060; EC 6.1.1.5): FBF33_00870 (QCT39631.1, 958 aa)
- LeuS, Leucyl-tRNA synthetase (COG0495; EC 6.1.1.4): FBF33_02785 (QCT39989.1, 811 aa)
- LysU, Lysyl-tRNA synthetase (class II) (COG1190; EC 6.1.1.6): FBF33_00995 (QCT39656.1, 507 aa)
- MetG, Methionyl-tRNA synthetase (COG0143; EC 6.1.1.10): FBF33_03205 (QCT40059.1, 497 aa)
- PheS, Phenylalanyl-tRNA synthetase alpha subunit (COG0016; EC 6.1.1.20): FBF33_02660 (QCT39965.1, 344 aa)
- PheT, Phenylalanyl-tRNA synthetase beta subunit (COG0072; EC 6.1.1.20): FBF33_02650 (QCT39963.1, 851 aa)
- ProS, Prolyl-tRNA synthetase (COG0442; EC 6.1.1.15): FBF33_00980 (QCT39653.1, 412 aa)
- SerS, Seryl-tRNA synthetase (COG0172; EC 6.1.1.11): FBF33_01025 (QCT39662.1, 431 aa)
- TrpS, Tryptophanyl-tRNA synthetase (COG0180; EC 6.1.1.2): FBF33_01995 (QCT39842.1, 367 aa)
- TyrS, Tyrosyl-tRNA synthetase (COG0162; EC 6.1.1.1): FBF33_02380 (QCT39913.1, 404 aa)
- ThrS, Threonyl-tRNA synthetase (COG0441; EC 6.1.1.3): FBF33_00590 (QCT39584.1, 603 aa)
- ValS, Valyl-tRNA synthetase (COG0525; EC 6.1.1.9): FBF33_00170 (QCT39508.1, 854 aa)
Not found in this genome: AsnS (COG0017), GlyS (COG0751), GlyQ (COG0752), LysS (COG1384), SepRS (COG2024)
